Pathway: Mismatch repair - Cupriavidus sp. USMAHM13
KEGG pathway ccup03430
Organism: Cupriavidus sp. USMAHM13 (Prokaryotes > Bacteria > Betaproteobacteria > Cupriavidus)
The steps and any description are KEGG's general ones. This genome's genes are matched to them by orthology.
Class: Genetic Information Processing > Replication and repair

DNA mismatch repair (MMR) is a highly conserved biological pathway that plays a key role in maintaining genomic stability. MMR corrects DNA mismatches generated during DNA replication, thereby preventing mutations from becoming permanent in dividing cells. MMR also suppresses homologous recombination and was recently shown to play a role in DNA damage signaling. Defects in MMR are associated with genome-wide instability, predisposition to certain types of cancer including HNPCC, resistance to certain chemotherapeutic agents, and abnormalities in meiosis and sterility in mammalian systems. The Escherichia coli MMR pathway has been extensively studied and is well characterized. In E. coli, the mismatch-activated MutS-MutL-ATP complex licenses MutH to incise the nearest unmethylated GATC sequence. UvrD and an exonuclease generate a gap. This gap is filled by pol III and DNA ligase. The GATC sites are then methylated by Dam. Several human MMR proteins have been identified based on their homology to E. coli MMR proteins. These include human homologs of MutS and MutL. Although E. coli MutS and MutL proteins are homodimers, human MutS and MutL homologs are heterodimers. The role of hemimethylated dGATC sites as a signal for strand discrimination is not conserved from E. coli to human. Human MMR is presumed to be nick-directed in vivo, and is thought to discriminate daughter and template strands using a strand-specific nick.

Genes
BKK81_08860: DNA mismatch repair protein MutS [K03555]
BKK81_16765: DNA mismatch repair protein MutL [K03572]
BKK81_15465: DNA helicase II [K03657; EC 5.6.2.4]
BKK81_03960: ATP-dependent DNA helicase [K03657; EC 5.6.2.4]
BKK81_05710: exodeoxyribonuclease VII large subunit [K03601; EC 3.1.11.6]
BKK81_15350: exodeoxyribonuclease VII small subunit [K03602; EC 3.1.11.6]
BKK81_08675: single-stranded-DNA-specific exonuclease RecJ [K07462; EC 3.1.-.-]
BKK81_33190: single-stranded DNA-binding protein [K03111]
BKK81_04380: single-stranded DNA-binding protein [K03111]
BKK81_07230: DNA polymerase III subunit alpha [K02337; EC 2.7.7.7]
BKK81_02035: DNA polymerase III subunit beta [K02338; EC 2.7.7.7]
BKK81_13980: DNA polymerase III, subunit gamma and tau [K02343; EC 2.7.7.7]
BKK81_17090: DNA polymerase III subunit delta [K02340; EC 2.7.7.7]
BKK81_10990: DNA polymerase III subunit delta' [K02341; EC 2.7.7.7]
BKK81_32720: ethanolamine utilization protein [K02342; EC 2.7.7.7]
BKK81_14285: DNA polymerase III subunit epsilon [K02342; EC 2.7.7.7]
BKK81_16370: DNA polymerase III subunit chi [K02339; EC 2.7.7.7]
